EMBL GEMs Bradyrhizobium erythrophlei GAS138: Folate Metabolism
Organism: Bradyrhizobium erythrophlei GAS138
12 reactions and 9 genes.
The model file names no subsystems; reactions are grouped by the subsystem or pathway that their identifiers have in BiGG, VMH, KEGG or MetaCyc, so a group may be only a fragment of its pathway.

- Glycolaldehyde + H2O + NAD+ => Glycolate + 2 H+ + NADH in the cytosol. Glycolaldehyde dehydrogenase (EC 1.2.1.21), encoded by WP_079600099.1.
- ATP + 2 Amino 4 hydroxy 6 hydroxymethyl 7 8 dihydropteridine => AMP + H+ + 2 Amino 4 hydroxy 6 hydroxymethyl 7 8 dihydropteridine diphosphate in the cytosol. 2-amino-4-hydroxy-6-hydroxymethyldihydropteridine diphosphokinase, encoded by WP_079601580.1.
- 4-Aminobenzoate + 2 Amino 4 hydroxy 6 hydroxymethyl 7 8 dihydropteridine diphosphate => Dihydropteroate + Diphosphate in the cytosol. Dihydropteroate synthase (EC 2.5.1.15), encoded by WP_079601580.1 or WP_079601582.1.
- 5,10-Methylenetetrahydrofolate + NADP+ <=> 5,10-Methenyltetrahydrofolate + NADPH in the cytosol. Methylenetetrahydrofolate dehydrogenase (NADP) (EC 1.5.1.5), encoded by WP_079606695.1.
- H2O + 5,10-Methenyltetrahydrofolate <=> 10-Formyltetrahydrofolate + H+ in the cytosol. Methenyltetrahydrofolate cyclohydrolase (EC 3.5.4.9), encoded by WP_079606695.1.
- 10-Formyltetrahydrofolate + H2O => Formate + H+ + 5,6,7,8-Tetrahydrofolate in the cytosol. Formyltetrahydrofolate deformylase (EC 3.5.1.10), encoded by WP_079604346.1.
- H2O + 5,10-Methenyltetrahydrofolate => 5-Formyltetrahydrofolate + H+ in the cytosol. Tetrahydrofolate aminomethyltransferase (EC 2.1.2.10), encoded by WP_079606841.1.
- 5-Formyltetrahydrofolate + ATP => ADP + 5,10-Methenyltetrahydrofolate + Phosphate in the cytosol. 5 formethyltetrahydrofolate cyclo ligase (EC 6.3.3.2), encoded by WP_079605555.1.
- 2 H+ + 5,10-Methylenetetrahydrofolate + NADH => 5-Methyltetrahydrofolate + NAD+ in the cytosol. 5,10-methylenetetrahydrofolate reductase (NADH) (EC 1.5.1.20), encoded by WP_079605647.1.
- H+ + 5,10-Methylenetetrahydrofolate + NADH => 5-Methyltetrahydrofolate + NAD+ in the cytosol. 5,10-methylenetetrahydrofolate reductase (NADH) (EC 1.5.1.20), encoded by WP_079605647.1.
- 7,8-Dihydrofolate + NADP+ <=> NADPH + Folate in the cytosol. Dihydrofolate reductase, no gene assigned.
- NADPH + Folate => 7,8-Dihydrofolate + NADP+ in the cytosol. Folate reductase (EC 1.5.1.3), encoded by WP_079604985.1.